Organism: Dickeya poaceiphila. Proteins placed by automatic annotation (unreviewed entries).

Member: acyl phosphate:glycerol-3-phosphate acyltransferase (EC 2.3.1.275). Genes: plsY (Dpoa569_0000785, A0A5B8I793)
  an acyl phosphate + sn-glycerol 3-phosphate = a 1-acyl-sn-glycero-3-phosphate + phosphate [RHEA:34075]
Member: phosphate acyltransferase (EC 2.3.1.274). Genes: plsX (Dpoa569_0001516, A0A5B8I9X8)
  a fatty acyl-[ACP] + phosphate = an acyl phosphate + holo-[ACP] [RHEA:42292]

Pathway: phospholipid metabolism (lipid metabolism) in Dickeya poaceiphila.
